L-tryptophan biosynthesis in Puniceispirillum marinum (SeqCode)

Class: Amino-acid biosynthesis. Proteins placed by automatic annotation (unreviewed entries).

Sub-pathway: L-tryptophan from chorismate
Step 1 of 5: anthranilate synthase (EC 4.1.3.27). Genes: trpE (SAR116_0195, D5BPF6)
  chorismate + L-glutamine = anthranilate + pyruvate + L-glutamate + H(+) [RHEA:21732]
Step 2 of 5: anthranilate phosphoribosyltransferase (EC 2.4.2.18). Genes: trpD (SAR116_0497, D5BR26)
  N-(5-phospho-beta-D-ribosyl)anthranilate + diphosphate = 5-phospho-alpha-D-ribose 1-diphosphate + anthranilate [RHEA:11768]
Step 3 of 5: phosphoribosylanthranilate isomerase (EC 5.3.1.24). Genes: trpF (SAR116_1255, D5BTA1)
  N-(5-phospho-beta-D-ribosyl)anthranilate = 1-(2-carboxyphenylamino)-1-deoxy-D-ribulose 5-phosphate [RHEA:21540]
Step 4 of 5: indole-3-glycerol-phosphate synthase (EC 4.1.1.48). Genes: trpC (SAR116_0498, D5BR27)
  1-(2-carboxyphenylamino)-1-deoxy-D-ribulose 5-phosphate + H(+) = (1S,2R)-1-C-(indol-3-yl)glycerol 3-phosphate + CO2 + H2O [RHEA:23476]
Step 5 of 5: tryptophan synthase (EC 4.2.1.20). Genes: trpB (SAR116_1256, D5BTA2), trpA (SAR116_1257, D5BTA3)
  (1S,2R)-1-C-(indol-3-yl)glycerol 3-phosphate + L-serine = D-glyceraldehyde 3-phosphate + L-tryptophan + H2O [RHEA:10532]
